Organism: Trifolium pratense
Source: MapMan bin assignment (PLAZA 5.0)

Genes assigned to this bin (4):
TPR.G34341 TPR.G12845 TPR.G31702 TPR.G11932

MapMan bin: RNA biosynthesis > transcriptional regulation > transcription factor (BBR/BPC)
Identifier: 15.5.32
Parent bin: RNA biosynthesis > transcriptional regulation
